Organism: Capsella grandiflora
Source: PlantRegMap
Method: promoter scan with the factor's binding motif, no further support

Genes with the motif in their promoter (1627):
Cagra.1642s0086 Cagra.1078s0011 Cagra.10304s0005 Cagra.1725s0092 Cagra.3834s0005 Cagra.5958s0001 Cagra.3366s0014 Cagra.3356s0049 Cagra.3641s0014 Cagra.2848s0055 Cagra.4091s0023 Cagra.2771s0012 Cagra.4715s0003 Cagra.1961s0077 Cagra.1043s0041 Cagra.2356s0004 Cagra.6263s0002 Cagra.1822s0060 Cagra.9536s0017 Cagra.1383s0047 Cagra.1264s0006 Cagra.1110s0008 Cagra.0824s0037 Cagra.5058s0010 Cagra.0062s0019
Cagra.1361s0041 Cagra.0086s0018 Cagra.0026s0009 Cagra.4396s0030 Cagra.0239s0063 Cagra.2623s0003 Cagra.0769s0009 Cagra.2346s0016 Cagra.25833s0001 Cagra.3055s0012 Cagra.0402s0082 Cagra.6420s0005 Cagra.0210s0015 Cagra.2098s0022 Cagra.0596s0015 Cagra.7974s0003 Cagra.0594s0006 Cagra.1062s0053 Cagra.0690s0013 Cagra.0255s0014 Cagra.4456s0013 Cagra.6745s0012 Cagra.2455s0002 Cagra.3262s0024 Cagra.1961s0083
Cagra.1062s0051 Cagra.3823s0009 Cagra.0573s0002 Cagra.8996s0010 Cagra.1036s0043 Cagra.0094s0008 Cagra.2428s0009 Cagra.19171s0002 Cagra.2882s0007 Cagra.15036s0011 Cagra.0860s0008 Cagra.2233s0001 Cagra.2236s0034 Cagra.6369s0008 Cagra.10427s0005 Cagra.0248s0081 Cagra.0876s0007 Cagra.2864s0002 Cagra.30114s0001 Cagra.2197s0014 Cagra.1125s0002 Cagra.1508s0055 Cagra.0824s0132 Cagra.0316s0077 Cagra.21859s0001
Cagra.6307s0001 Cagra.2306s0022 Cagra.4205s0013 Cagra.0917s0035 Cagra.0301s0020 Cagra.1945s0001 Cagra.8551s0006 Cagra.1632s0036 Cagra.2826s0005 Cagra.7974s0007 Cagra.9498s0001 Cagra.1264s0013 Cagra.1085s0039 Cagra.2625s0012 Cagra.1365s0076 Cagra.0450s0019 Cagra.5996s0002 Cagra.3501s0127 Cagra.2346s0019 Cagra.1360s0004 Cagra.4243s0008 Cagra.6133s0024 Cagra.0712s0005 Cagra.10348s0006 Cagra.2350s0048
Cagra.1671s0147 Cagra.0891s0078 Cagra.1078s0003 Cagra.5013s0007 Cagra.8062s0002 Cagra.1914s0020 Cagra.0844s0031 Cagra.4006s0033 Cagra.0427s0005 Cagra.0255s0012 Cagra.4395s0082 Cagra.1695s0030 Cagra.0998s0017 Cagra.0888s0007 Cagra.14982s0007 Cagra.15876s0001 Cagra.3501s0047 Cagra.1671s0331 Cagra.1642s0039 Cagra.2381s0001 Cagra.1582s0007 Cagra.4084s0004 Cagra.0114s0050 Cagra.3364s0014 Cagra.4553s0011
Cagra.3264s0011 Cagra.1508s0144 Cagra.2991s0045 Cagra.19694s0002 Cagra.0844s0039 Cagra.0381s0011 Cagra.5118s0044 Cagra.2692s0017 Cagra.2625s0006 Cagra.3501s0100 Cagra.11896s0001 Cagra.9908s0003 Cagra.1036s0061 Cagra.16630s0007 Cagra.6378s0001 Cagra.0891s0007 Cagra.0701s0009 Cagra.17944s0002 Cagra.2235s0029 Cagra.0568s0173 Cagra.1822s0038 Cagra.4395s0099 Cagra.3132s0019 Cagra.10022s0001 Cagra.1838s0029
Cagra.2519s0052 Cagra.3960s0004 Cagra.4222s0004 Cagra.6664s0005 Cagra.1850s0026 Cagra.1131s0001 Cagra.1761s0008 Cagra.0925s0020 Cagra.0605s0101 Cagra.2350s0053 Cagra.20893s0001 Cagra.0050s0072 Cagra.1671s0046 Cagra.1671s0193 Cagra.4554s0006 Cagra.1225s0033 Cagra.0753s0025 Cagra.11502s0002 Cagra.9536s0002 Cagra.3262s0022 Cagra.21675s0001 Cagra.0537s0007 Cagra.0796s0025 Cagra.1671s0011 Cagra.4497s0011
Cagra.4082s0028 Cagra.0202s0015 Cagra.2991s0006 Cagra.1033s0010 Cagra.15959s0001 Cagra.0612s0023 Cagra.0050s0059 Cagra.9128s0004 Cagra.3706s0024 Cagra.8085s0007 Cagra.1850s0028 Cagra.0993s0050 Cagra.10188s0001 Cagra.1671s0017 Cagra.0736s0015 Cagra.2954s0003 Cagra.0462s0002 Cagra.1535s0008 Cagra.5447s0003 Cagra.0926s0014 Cagra.0380s0022 Cagra.3527s0065 Cagra.2350s0100 Cagra.1226s0064 Cagra.0799s0038
Cagra.1981s0035 Cagra.1629s0082 Cagra.28108s0001 Cagra.0086s0042 Cagra.2197s0032 Cagra.0077s0004 Cagra.20992s0002 Cagra.6333s0009 Cagra.0570s0031 Cagra.7053s0011 Cagra.0891s0030 Cagra.0926s0111 Cagra.0043s0019 Cagra.1772s0021 Cagra.4909s0008 Cagra.0402s0045 Cagra.5249s0027 Cagra.8209s0006 Cagra.5893s0001 Cagra.0664s0037 Cagra.0897s0038 Cagra.1961s0096 Cagra.1912s0004 Cagra.1317s0055 Cagra.8986s0004
Cagra.23800s0001 Cagra.0456s0003 Cagra.0114s0042 Cagra.3501s0051 Cagra.2329s0004 Cagra.6011s0009 Cagra.4395s0216 Cagra.2093s0004 Cagra.0402s0006 Cagra.0133s0086 Cagra.15036s0034 Cagra.0133s0027 Cagra.1957s0005 Cagra.2882s0002 Cagra.0094s0011 Cagra.1517s0031 Cagra.2350s0097 Cagra.3823s0003 Cagra.6181s0002 Cagra.2733s0003 Cagra.1742s0015 Cagra.0255s0044 Cagra.2281s0022 Cagra.1696s0033 Cagra.2453s0012
Cagra.0926s0109 Cagra.3527s0052 Cagra.2552s0024 Cagra.3432s0013 Cagra.12607s0005 Cagra.20250s0001 Cagra.1189s0022 Cagra.1317s0051 Cagra.15036s0052 Cagra.1686s0001 Cagra.3501s0083 Cagra.0712s0029 Cagra.2714s0001 Cagra.9490s0001 Cagra.12450s0003 Cagra.8400s0001 Cagra.5588s0012 Cagra.3542s0006 Cagra.2281s0019 Cagra.0244s0003 Cagra.1642s0057 Cagra.0084s0007 Cagra.0389s0005 Cagra.0799s0003 Cagra.5222s0003
Cagra.0926s0110 Cagra.5494s0006 Cagra.2870s0001 Cagra.2374s0012 Cagra.0495s0049 Cagra.0542s0030 Cagra.0566s0001 Cagra.4138s0026 Cagra.0569s0027 Cagra.4643s0005 Cagra.5928s0004 Cagra.0255s0009 Cagra.2207s0002 Cagra.1365s0087 Cagra.0248s0127 Cagra.8649s0002 Cagra.4190s0009 Cagra.0248s0070 Cagra.3641s0015 Cagra.0050s0002 Cagra.1671s0053 Cagra.1968s0068 Cagra.0926s0080 Cagra.0433s0003 Cagra.3356s0079
Cagra.1517s0003 Cagra.3696s0007 Cagra.1873s0001 Cagra.1961s0069 Cagra.0133s0047 Cagra.21133s0001 Cagra.2935s0015 Cagra.3449s0004 Cagra.13475s0003 Cagra.6845s0070 Cagra.4894s0004 Cagra.0268s0023 Cagra.0650s0006 Cagra.2117s0033 Cagra.0050s0019 Cagra.10304s0014 Cagra.0769s0006 Cagra.8986s0007 Cagra.0342s0022 Cagra.0993s0045 Cagra.2236s0024 Cagra.13359s0002 Cagra.3528s0007 Cagra.2181s0001 Cagra.1725s0095
Cagra.1629s0079 Cagra.5278s0001 Cagra.0327s0004 Cagra.0084s0073 Cagra.3527s0025 Cagra.3467s0017 Cagra.1517s0015 Cagra.1626s0015 Cagra.0104s0010 Cagra.8285s0001 Cagra.17341s0002 Cagra.4003s0020 Cagra.0596s0041 Cagra.5647s0013 Cagra.0952s0011 Cagra.3527s0071 Cagra.1671s0210 Cagra.3356s0053 Cagra.4082s0011 Cagra.0753s0001 Cagra.2935s0018 Cagra.5118s0012 Cagra.5641s0004 Cagra.0147s0041 Cagra.0566s0008
Cagra.10445s0009 Cagra.4006s0035 Cagra.3181s0009 Cagra.0239s0033 Cagra.0799s0110 Cagra.0567s0002 Cagra.11598s0005 Cagra.8024s0004 Cagra.4395s0146 Cagra.3346s0036 Cagra.2310s0017 Cagra.5070s0005 Cagra.0664s0044 Cagra.7094s0022 Cagra.0301s0027 Cagra.6942s0011 Cagra.1671s0399 Cagra.0448s0056 Cagra.0799s0033 Cagra.15322s0011 Cagra.1934s0001 Cagra.2261s0010 Cagra.0114s0016 Cagra.7534s0003 Cagra.0342s0021
Cagra.0265s0003 Cagra.0666s0019 Cagra.0891s0026 Cagra.0596s0007 Cagra.7529s0001 Cagra.11216s0003 Cagra.0427s0001 Cagra.0796s0014 Cagra.0608s0002 Cagra.11598s0003 Cagra.13025s0010 Cagra.1004s0007 Cagra.0568s0010 Cagra.6133s0026 Cagra.14002s0005 Cagra.22718s0004 Cagra.3467s0043 Cagra.2204s0003 Cagra.0001s0017 Cagra.2275s0001 Cagra.0578s0091 Cagra.7862s0001 Cagra.0802s0006 Cagra.0216s0024 Cagra.0570s0026
Cagra.12326s0002 Cagra.1125s0007 Cagra.1043s0029 Cagra.3501s0169 Cagra.13766s0002 Cagra.2625s0019 Cagra.1365s0072 Cagra.9536s0003 Cagra.1225s0082 Cagra.0647s0001 Cagra.4396s0017 Cagra.1036s0060 Cagra.4978s0002 Cagra.1690s0004 Cagra.0596s0030 Cagra.4138s0010 Cagra.0567s0016 Cagra.2007s0007 Cagra.0567s0013 Cagra.0026s0060 Cagra.4415s0004 Cagra.0712s0032 Cagra.0802s0007 Cagra.15036s0057 Cagra.1525s0002
Cagra.1194s0020 Cagra.9415s0004 Cagra.1642s0069 Cagra.1535s0010 Cagra.11974s0002 Cagra.5414s0040 Cagra.0114s0034 Cagra.0218s0006 Cagra.9128s0002 Cagra.1772s0015 Cagra.3527s0011 Cagra.0114s0022 Cagra.1626s0016 Cagra.1995s0007 Cagra.7750s0002 Cagra.0926s0036 Cagra.2098s0077 Cagra.0447s0011 Cagra.1225s0099 Cagra.0026s0044 Cagra.2675s0006 Cagra.1954s0005 Cagra.0686s0037 Cagra.2757s0001 Cagra.4694s0003
Cagra.2026s0011 Cagra.3166s0019 Cagra.1225s0037 Cagra.1508s0019 Cagra.8996s0014 Cagra.7254s0015 Cagra.6594s0010 Cagra.2374s0030 Cagra.3467s0002 Cagra.1884s0006 Cagra.6016s0001 Cagra.6197s0012 Cagra.0635s0003 Cagra.2350s0108 Cagra.0094s0018 Cagra.3373s0048 Cagra.1157s0022 Cagra.1226s0042 Cagra.7242s0007 Cagra.1225s0012 Cagra.0301s0105 Cagra.20132s0001 Cagra.0925s0007 Cagra.2455s0007 Cagra.5647s0022
Cagra.0812s0019 Cagra.4091s0006 Cagra.3050s0002 Cagra.1725s0136 Cagra.8694s0003 Cagra.1364s0008 Cagra.0562s0051 Cagra.1317s0079 Cagra.1629s0016 Cagra.2622s0011 Cagra.1150s0029 Cagra.1043s0021 Cagra.0255s0022 Cagra.3138s0013 Cagra.2104s0030 Cagra.1725s0094 Cagra.0084s0072 Cagra.6622s0014 Cagra.7127s0005 Cagra.21986s0005 Cagra.0534s0024 Cagra.12562s0001 Cagra.6942s0030 Cagra.0430s0017 Cagra.0551s0021
Cagra.6160s0031 Cagra.10303s0003 Cagra.1822s0065 Cagra.4326s0011 Cagra.3542s0014 Cagra.1664s0004 Cagra.0690s0055 Cagra.4431s0007 Cagra.0447s0004 Cagra.0834s0004 Cagra.6575s0001 Cagra.4395s0059 Cagra.1671s0048 Cagra.3528s0016 Cagra.1225s0100 Cagra.1209s0016 Cagra.0612s0063 Cagra.3467s0016 Cagra.0004s0001 Cagra.0891s0065 Cagra.0566s0022 Cagra.1317s0009 Cagra.1336s0008 Cagra.1707s0004 Cagra.15507s0001
Cagra.0686s0035 Cagra.2925s0014 Cagra.1013s0021 Cagra.2564s0003 Cagra.2849s0006 Cagra.15822s0005 Cagra.3802s0010 Cagra.5862s0004 Cagra.7786s0008 Cagra.3782s0016 Cagra.1226s0027 Cagra.0026s0030 Cagra.0926s0091 Cagra.1361s0035 Cagra.0535s0008 Cagra.2097s0027 Cagra.1383s0049 Cagra.1562s0047 Cagra.26401s0001 Cagra.16111s0011 Cagra.1483s0001 Cagra.1671s0316 Cagra.1225s0014 Cagra.2197s0028 Cagra.0844s0001
Cagra.1637s0002 Cagra.0684s0013 Cagra.5647s0052 Cagra.4006s0012 Cagra.0380s0001 Cagra.16111s0007 Cagra.0712s0024 Cagra.2175s0009 Cagra.0050s0055 Cagra.18315s0007 Cagra.0796s0029 Cagra.0179s0014 Cagra.1043s0038 Cagra.0380s0090 Cagra.0050s0062 Cagra.12215s0004 Cagra.5647s0031 Cagra.0993s0063 Cagra.8250s0001 Cagra.0026s0046 Cagra.4961s0003 Cagra.9490s0013 Cagra.3744s0015 Cagra.2231s0022 Cagra.1681s0021
Cagra.0824s0035 Cagra.6296s0006 Cagra.2848s0051 Cagra.2848s0016 Cagra.4205s0001 Cagra.0096s0002 Cagra.2207s0003 Cagra.12398s0011 Cagra.4395s0172 Cagra.0487s0005 Cagra.0629s0005 Cagra.7888s0002 Cagra.0891s0044 Cagra.3519s0034 Cagra.2007s0032 Cagra.0686s0031 Cagra.0301s0091 Cagra.1085s0008 Cagra.0004s0025 Cagra.0925s0044 Cagra.1189s0012 Cagra.3356s0004 Cagra.0277s0002 Cagra.0542s0019 Cagra.8632s0004
Cagra.17899s0002 Cagra.2243s0001 Cagra.0664s0006 Cagra.1268s0048 Cagra.5647s0057 Cagra.1301s0014 Cagra.15822s0012 Cagra.1013s0050 Cagra.3807s0006 Cagra.0808s0014 Cagra.2636s0011 Cagra.0239s0032 Cagra.1952s0030 Cagra.6845s0076 Cagra.0897s0052 Cagra.0114s0052 Cagra.2240s0025 Cagra.0531s0012 Cagra.14900s0005 Cagra.5414s0013 Cagra.3517s0036 Cagra.5120s0018 Cagra.18386s0001 Cagra.2471s0053 Cagra.1195s0012
Cagra.6420s0006 Cagra.7286s0010 Cagra.1642s0015 Cagra.12206s0013 Cagra.1209s0010 Cagra.2848s0086 Cagra.0154s0039 Cagra.10063s0001 Cagra.1626s0050 Cagra.0569s0010 Cagra.6029s0001 Cagra.8372s0004 Cagra.8372s0006 Cagra.15822s0018 Cagra.1569s0019 Cagra.0003s0037 Cagra.1013s0052 Cagra.9701s0001 Cagra.0932s0009 Cagra.11801s0001 Cagra.14303s0005 Cagra.0596s0022 Cagra.1957s0010 Cagra.7786s0009 Cagra.3957s0022
Cagra.2129s0011 Cagra.3359s0002 Cagra.3527s0041 Cagra.7167s0012 Cagra.2281s0005 Cagra.2519s0054 Cagra.1189s0031 Cagra.0193s0002 Cagra.0622s0011 Cagra.1472s0008 Cagra.0882s0003 Cagra.1508s0172 Cagra.0068s0013 Cagra.2622s0015 Cagra.0568s0123 Cagra.5497s0020 Cagra.1100s0005 Cagra.5494s0019 Cagra.1131s0009 Cagra.0846s0019 Cagra.1981s0037 Cagra.21883s0004 Cagra.3373s0012 Cagra.1822s0087 Cagra.1632s0032
Cagra.3782s0035 Cagra.1383s0062 Cagra.14923s0001 Cagra.0569s0028 Cagra.0056s0010 Cagra.2925s0002 Cagra.9566s0001 Cagra.0751s0016 Cagra.14711s0001 Cagra.0578s0010 Cagra.10175s0006 Cagra.2197s0038 Cagra.3706s0057 Cagra.2961s0040 Cagra.0117s0005 Cagra.4395s0126 Cagra.1718s0020 Cagra.2515s0049 Cagra.0943s0008 Cagra.4395s0060 Cagra.1696s0008 Cagra.0216s0002 Cagra.2350s0107 Cagra.0799s0013 Cagra.0352s0025
Cagra.2654s0001 Cagra.0495s0001 Cagra.5650s0014 Cagra.0434s0010 Cagra.9559s0005 Cagra.0277s0014 Cagra.0007s0030 Cagra.0084s0020 Cagra.0228s0054 Cagra.0550s0003 Cagra.1671s0052 Cagra.0277s0024 Cagra.1361s0036 Cagra.2836s0002 Cagra.2495s0017 Cagra.1671s0086 Cagra.3674s0001 Cagra.1504s0054 Cagra.0629s0021 Cagra.4845s0012 Cagra.0635s0008 Cagra.2027s0005 Cagra.0995s0004 Cagra.2093s0011 Cagra.0844s0016
Cagra.2178s0008 Cagra.0104s0006 Cagra.1383s0002 Cagra.2625s0007 Cagra.1085s0030 Cagra.0568s0166 Cagra.3706s0051 Cagra.0824s0053 Cagra.1873s0010 Cagra.0316s0057 Cagra.1085s0071 Cagra.2236s0040 Cagra.0821s0001 Cagra.5647s0030 Cagra.0821s0002 Cagra.0001s0020 Cagra.1961s0040 Cagra.14711s0004 Cagra.1968s0085 Cagra.0086s0052 Cagra.4395s0150 Cagra.1671s0379 Cagra.6622s0001 Cagra.0450s0034 Cagra.5679s0001
Cagra.6314s0001 Cagra.0686s0070 Cagra.6845s0071 Cagra.2516s0030 Cagra.0263s0024 Cagra.3807s0036 Cagra.0455s0003 Cagra.1111s0021 Cagra.1671s0367 Cagra.3841s0005 Cagra.1777s0025 Cagra.1629s0005 Cagra.2252s0020 Cagra.0417s0016 Cagra.3432s0007 Cagra.0077s0018 Cagra.2098s0014 Cagra.2991s0058 Cagra.1189s0040 Cagra.0007s0093 Cagra.1582s0022 Cagra.0568s0111 Cagra.0926s0037 Cagra.0878s0005 Cagra.0110s0006
Cagra.5146s0004 Cagra.1226s0031 Cagra.2240s0031 Cagra.8404s0003 Cagra.16577s0001 Cagra.1671s0234 Cagra.1671s0028 Cagra.0946s0050 Cagra.0239s0068 Cagra.0062s0035 Cagra.4137s0027 Cagra.10510s0009 Cagra.0454s0015 Cagra.1562s0004 Cagra.0081s0002 Cagra.2438s0028 Cagra.0993s0019 Cagra.0993s0111 Cagra.1125s0012 Cagra.23907s0010 Cagra.13574s0002 Cagra.0787s0012 Cagra.2858s0006 Cagra.0690s0031 Cagra.7654s0002
Cagra.0026s0051 Cagra.0179s0015 Cagra.6368s0002 Cagra.1718s0015 Cagra.6133s0033 Cagra.3467s0012 Cagra.3271s0007 Cagra.2346s0012 Cagra.0897s0088 Cagra.1961s0016 Cagra.2622s0045 Cagra.4297s0004 Cagra.2350s0098 Cagra.19043s0001 Cagra.6757s0006 Cagra.2870s0002 Cagra.4457s0001 Cagra.2622s0035 Cagra.2374s0042 Cagra.0133s0049 Cagra.1504s0024 Cagra.9568s0003 Cagra.4909s0029 Cagra.0926s0106 Cagra.0551s0060
Cagra.0629s0017 Cagra.0897s0041 Cagra.0084s0002 Cagra.0483s0091 Cagra.0753s0003 Cagra.0228s0069 Cagra.1670s0008 Cagra.0993s0043 Cagra.1961s0086 Cagra.2381s0013 Cagra.0255s0043 Cagra.2257s0001 Cagra.6704s0005 Cagra.1905s0010 Cagra.0062s0023 Cagra.4845s0008 Cagra.0716s0015 Cagra.2236s0007 Cagra.21433s0002 Cagra.1036s0002 Cagra.4153s0015 Cagra.0483s0069 Cagra.2694s0003 Cagra.0495s0015 Cagra.1561s0014
Cagra.0844s0035 Cagra.20806s0001 Cagra.3132s0018 Cagra.9566s0003 Cagra.4395s0201 Cagra.7286s0011 Cagra.5650s0015 Cagra.0391s0007 Cagra.6891s0004 Cagra.21675s0002 Cagra.0568s0077 Cagra.0050s0006 Cagra.0993s0033 Cagra.0352s0034 Cagra.0570s0012 Cagra.6415s0003 Cagra.2460s0002 Cagra.0094s0030 Cagra.1225s0117 Cagra.4698s0002 Cagra.15997s0001 Cagra.6034s0004 Cagra.0402s0024 Cagra.1225s0079 Cagra.11327s0005
Cagra.0133s0006 Cagra.5862s0020 Cagra.18315s0008 Cagra.1582s0015 Cagra.0218s0004 Cagra.2108s0006 Cagra.1008s0001 Cagra.2243s0002 Cagra.0495s0041 Cagra.12428s0004 Cagra.1508s0170 Cagra.2438s0009 Cagra.1504s0023 Cagra.18121s0015 Cagra.1670s0003 Cagra.1150s0005 Cagra.6571s0005 Cagra.0666s0006 Cagra.0568s0125 Cagra.0338s0008 Cagra.1642s0058 Cagra.15487s0003 Cagra.0799s0090 Cagra.2481s0016 Cagra.25155s0006
Cagra.0342s0039 Cagra.0605s0064 Cagra.1884s0010 Cagra.6845s0074 Cagra.0701s0025 Cagra.0993s0022 Cagra.5588s0001 Cagra.7167s0013 Cagra.0495s0068 Cagra.1777s0007 Cagra.3834s0009 Cagra.0844s0050 Cagra.3651s0010 Cagra.0568s0190 Cagra.5961s0001 Cagra.0117s0015 Cagra.6594s0008 Cagra.0926s0121 Cagra.4327s0004 Cagra.11658s0003 Cagra.1671s0212 Cagra.3402s0003 Cagra.0808s0012 Cagra.0133s0041 Cagra.0631s0004
Cagra.0701s0016 Cagra.3374s0001 Cagra.6186s0001 Cagra.0147s0022 Cagra.3138s0002 Cagra.0993s0094 Cagra.0380s0044 Cagra.2455s0003 Cagra.1268s0045 Cagra.0844s0008 Cagra.1636s0014 Cagra.5133s0007 Cagra.4491s0004 Cagra.2240s0047 Cagra.0993s0068 Cagra.0147s0019 Cagra.2346s0013 Cagra.0007s0045 Cagra.0248s0087 Cagra.2622s0024 Cagra.0551s0039 Cagra.1757s0005 Cagra.3356s0041 Cagra.1670s0009 Cagra.4138s0030
Cagra.2007s0048 Cagra.4909s0048 Cagra.18855s0001 Cagra.16435s0023 Cagra.3517s0042 Cagra.1777s0019 Cagra.1822s0044 Cagra.5013s0009 Cagra.1725s0138 Cagra.0891s0088 Cagra.3782s0021 Cagra.1822s0022 Cagra.6307s0006 Cagra.10269s0001 Cagra.2238s0055 Cagra.0995s0003 Cagra.18092s0001 Cagra.1131s0023 Cagra.0897s0072 Cagra.8209s0001 Cagra.1246s0004 Cagra.1269s0003 Cagra.2235s0028 Cagra.5346s0002 Cagra.1562s0027
Cagra.5864s0003 Cagra.28200s0002 Cagra.1968s0149 Cagra.0173s0010 Cagra.1136s0001 Cagra.0542s0010 Cagra.8915s0001 Cagra.1317s0038 Cagra.24395s0004 Cagra.1195s0013 Cagra.1984s0003 Cagra.1707s0003 Cagra.3353s0002 Cagra.7993s0011 Cagra.1848s0001 Cagra.3402s0002 Cagra.0430s0010 Cagra.0147s0063 Cagra.0228s0040 Cagra.3807s0013 Cagra.0932s0012 Cagra.11064s0001 Cagra.17341s0001 Cagra.24395s0003 Cagra.3706s0038
Cagra.1725s0119 Cagra.11546s0009 Cagra.3542s0003 Cagra.3501s0085 Cagra.1475s0004 Cagra.10304s0002 Cagra.5742s0016 Cagra.2350s0091 Cagra.1036s0047 Cagra.4003s0016 Cagra.2324s0003 Cagra.1317s0039 Cagra.2179s0050 Cagra.2623s0002 Cagra.4497s0018 Cagra.4169s0006 Cagra.4093s0013 Cagra.0001s0009 Cagra.1838s0041 Cagra.7786s0006 Cagra.2098s0007 Cagra.2248s0007 Cagra.0228s0057 Cagra.2776s0018 Cagra.1383s0024
Cagra.2997s0002 Cagra.15322s0010 Cagra.20971s0001 Cagra.12117s0004 Cagra.1725s0010 Cagra.2346s0022 Cagra.1968s0098 Cagra.3364s0009 Cagra.3671s0001 Cagra.4395s0130 Cagra.17828s0001 Cagra.6845s0063 Cagra.3527s0070 Cagra.3675s0015 Cagra.8874s0014 Cagra.1189s0053 Cagra.0796s0024 Cagra.1809s0003 Cagra.0090s0013 Cagra.2350s0057 Cagra.1725s0053 Cagra.3346s0025 Cagra.4137s0030 Cagra.5905s0010 Cagra.0686s0003
Cagra.4395s0085 Cagra.1508s0093 Cagra.0133s0076 Cagra.2108s0007 Cagra.3910s0002 Cagra.0568s0017 Cagra.2350s0099 Cagra.7094s0005 Cagra.5862s0012 Cagra.1968s0133 Cagra.3542s0010 Cagra.1310s0009 Cagra.9281s0002 Cagra.8477s0012 Cagra.0434s0038 Cagra.2564s0016 Cagra.5575s0007 Cagra.1103s0004 Cagra.17899s0007 Cagra.8407s0004 Cagra.1398s0035 Cagra.2240s0027 Cagra.1671s0030 Cagra.0316s0074 Cagra.1742s0008
Cagra.6845s0037 Cagra.3501s0102 Cagra.4497s0009 Cagra.6369s0007 Cagra.0993s0012 Cagra.1013s0020 Cagra.0381s0003 Cagra.1671s0180 Cagra.10304s0023 Cagra.3359s0005 Cagra.1707s0011 Cagra.2179s0003 Cagra.23565s0012 Cagra.0301s0045 Cagra.0255s0013 Cagra.2991s0051 Cagra.1157s0027 Cagra.4395s0156 Cagra.3126s0002 Cagra.1399s0005 Cagra.11220s0004 Cagra.8372s0002 Cagra.1336s0017 Cagra.0434s0031 Cagra.1968s0147
Cagra.1111s0019 Cagra.10399s0007 Cagra.6170s0007 Cagra.4006s0018 Cagra.5650s0010 Cagra.0562s0057 Cagra.6722s0004 Cagra.1365s0038 Cagra.24531s0001 Cagra.0605s0109 Cagra.1085s0040 Cagra.2235s0030 Cagra.10862s0002 Cagra.1838s0013 Cagra.1777s0002 Cagra.5497s0025 Cagra.0998s0020 Cagra.7309s0006 Cagra.0483s0068 Cagra.0882s0006 Cagra.0629s0002 Cagra.5414s0001 Cagra.2007s0053 Cagra.1429s0001 Cagra.7254s0014
Cagra.0434s0016 Cagra.1671s0130 Cagra.0542s0020 Cagra.1671s0112 Cagra.4328s0001 Cagra.1561s0030 Cagra.1261s0007 Cagra.1757s0007 Cagra.0380s0074 Cagra.15225s0004 Cagra.3652s0002 Cagra.3304s0003 Cagra.0205s0003 Cagra.3954s0016 Cagra.0255s0042 Cagra.0686s0032 Cagra.6845s0033 Cagra.13082s0001 Cagra.4586s0007 Cagra.1822s0002 Cagra.0569s0035 Cagra.1961s0009 Cagra.1393s0006 Cagra.0566s0016 Cagra.0807s0013
Cagra.0228s0009 Cagra.3517s0054 Cagra.0578s0088 Cagra.1725s0046 Cagra.0342s0014 Cagra.2300s0001 Cagra.0495s0040 Cagra.0690s0006 Cagra.4326s0015 Cagra.4408s0004 Cagra.0534s0039 Cagra.0578s0034 Cagra.0133s0022 Cagra.0218s0005 Cagra.6362s0002 Cagra.0096s0004 Cagra.0897s0073 Cagra.2350s0047 Cagra.6748s0001 Cagra.5770s0012 Cagra.4169s0001 Cagra.4497s0013 Cagra.0844s0021 Cagra.0993s0113 Cagra.0808s0011
Cagra.0596s0024 Cagra.0147s0073 Cagra.4091s0031 Cagra.2374s0022 Cagra.0993s0073 Cagra.4326s0004 Cagra.8005s0006 Cagra.0255s0017 Cagra.0853s0002 Cagra.1562s0003 Cagra.0342s0054 Cagra.1707s0001 Cagra.3954s0008 Cagra.3706s0052 Cagra.2767s0010 Cagra.1536s0013 Cagra.4093s0016 Cagra.0824s0001 Cagra.1383s0077 Cagra.0050s0134 Cagra.0925s0051 Cagra.11546s0008 Cagra.2622s0051 Cagra.0820s0004 Cagra.1725s0107
Cagra.3782s0023 Cagra.0268s0015 Cagra.1508s0018 Cagra.4343s0002 Cagra.1562s0035 Cagra.3841s0003 Cagra.2098s0010 Cagra.2771s0006 Cagra.2175s0027 Cagra.1681s0009 Cagra.0537s0023 Cagra.4091s0001 Cagra.4342s0001 Cagra.2704s0002 Cagra.1013s0017 Cagra.0450s0010 Cagra.6539s0003 Cagra.1062s0011 Cagra.1595s0019 Cagra.5163s0004 Cagra.22787s0001 Cagra.4082s0015 Cagra.1195s0014 Cagra.4395s0149 Cagra.28253s0002
Cagra.0149s0002 Cagra.0664s0008 Cagra.0686s0074 Cagra.2179s0016 Cagra.5013s0005 Cagra.2306s0001 Cagra.13895s0002 Cagra.4395s0021 Cagra.5641s0072 Cagra.4395s0108 Cagra.1671s0220 Cagra.2584s0007 Cagra.4093s0031 Cagra.0053s0024 Cagra.3501s0069 Cagra.2117s0040 Cagra.6152s0007 Cagra.0891s0086 Cagra.5494s0003 Cagra.0007s0011 Cagra.0248s0027 Cagra.0263s0017 Cagra.6845s0077 Cagra.1696s0007 Cagra.1226s0006
Cagra.6788s0008 Cagra.1443s0013 Cagra.23907s0007 Cagra.0612s0061 Cagra.0026s0078 Cagra.22718s0002 Cagra.5928s0002 Cagra.6731s0001 Cagra.0277s0030 Cagra.2175s0014 Cagra.7592s0001 Cagra.0301s0017 Cagra.2925s0012 Cagra.1508s0115 Cagra.0578s0030 Cagra.2515s0048 Cagra.8563s0002 Cagra.0418s0019 Cagra.23565s0009 Cagra.0096s0085 Cagra.0248s0002 Cagra.4715s0010 Cagra.3364s0020 Cagra.0891s0098 Cagra.11546s0003
Cagra.3427s0006 Cagra.2692s0030 Cagra.0216s0040 Cagra.6066s0008 Cagra.1595s0018 Cagra.4003s0035 Cagra.0792s0001 Cagra.0503s0004 Cagra.0133s0050 Cagra.2179s0029 Cagra.2848s0070 Cagra.1189s0050 Cagra.3346s0019 Cagra.3055s0009 Cagra.0493s0001 Cagra.0824s0002 Cagra.2171s0016 Cagra.0077s0003 Cagra.4093s0003 Cagra.12428s0009 Cagra.6845s0004 Cagra.6160s0003 Cagra.1655s0039 Cagra.1968s0134 Cagra.1131s0008
Cagra.4306s0014 Cagra.1111s0036 Cagra.5494s0008 Cagra.2007s0049 Cagra.6254s0031 Cagra.1704s0003 Cagra.0133s0093 Cagra.9217s0017 Cagra.1225s0020 Cagra.9017s0002 Cagra.4006s0004 Cagra.3782s0020 Cagra.4395s0152 Cagra.1475s0001 Cagra.4031s0018 Cagra.1891s0014 Cagra.0628s0004 Cagra.25060s0001 Cagra.9757s0008 Cagra.0096s0009 Cagra.1850s0022 Cagra.1968s0087 Cagra.0001s0027 Cagra.0316s0006 Cagra.2306s0017
Cagra.6942s0010 Cagra.9781s0002 Cagra.1671s0197 Cagra.2374s0040 Cagra.1629s0012 Cagra.2350s0104 Cagra.4091s0012 Cagra.9553s0008 Cagra.3373s0049 Cagra.0050s0090 Cagra.5118s0014 Cagra.0568s0144 Cagra.1772s0014 Cagra.2281s0021 Cagra.1582s0004 Cagra.4395s0148 Cagra.3126s0012 Cagra.0605s0107 Cagra.1629s0067 Cagra.0133s0023 Cagra.3706s0036 Cagra.4845s0006 Cagra.1226s0102 Cagra.1261s0008 Cagra.2858s0005
Cagra.0003s0001 Cagra.0050s0084 Cagra.2954s0009 Cagra.9017s0005 Cagra.8477s0010 Cagra.8874s0002 Cagra.0096s0072 Cagra.4648s0001 Cagra.1822s0052 Cagra.0277s0015 Cagra.0402s0055 Cagra.3356s0069 Cagra.6777s0011 Cagra.1884s0017 Cagra.6845s0066 Cagra.3366s0018 Cagra.4006s0027 Cagra.10304s0004 Cagra.2897s0002 Cagra.1383s0069 Cagra.1305s0023 Cagra.0926s0055 Cagra.5650s0004 Cagra.0645s0006 Cagra.2356s0002
Cagra.0352s0027 Cagra.2306s0037 Cagra.4845s0009 Cagra.10175s0003 Cagra.0628s0005 Cagra.4431s0006 Cagra.1889s0017 Cagra.2179s0057 Cagra.0917s0041 Cagra.0834s0020 Cagra.2117s0012 Cagra.0769s0022 Cagra.6388s0001 Cagra.0551s0050 Cagra.4643s0007 Cagra.2231s0017 Cagra.0133s0017 Cagra.1189s0057 Cagra.0334s0029 Cagra.0084s0033 Cagra.4205s0014 Cagra.0753s0033 Cagra.5641s0022 Cagra.1336s0016 Cagra.0084s0017
Cagra.6624s0012 Cagra.0605s0099 Cagra.0568s0005 Cagra.6164s0006 Cagra.0769s0003 Cagra.2662s0007 Cagra.0096s0067 Cagra.2495s0013 Cagra.1582s0012 Cagra.4138s0037 Cagra.0922s0005 Cagra.2178s0009 Cagra.0568s0091 Cagra.0824s0081 Cagra.2495s0003 Cagra.2460s0051 Cagra.0664s0007 Cagra.2418s0009 Cagra.0926s0112 Cagra.2314s0003 Cagra.0448s0049 Cagra.2179s0006 Cagra.0804s0009 Cagra.1850s0032 Cagra.1226s0041
Cagra.0228s0028 Cagra.4138s0029 Cagra.16111s0006 Cagra.0551s0055 Cagra.0402s0012 Cagra.1036s0062 Cagra.8164s0006 Cagra.0110s0012 Cagra.0834s0047 Cagra.16319s0001 Cagra.4097s0001 Cagra.7053s0022 Cagra.3366s0020 Cagra.2542s0005 Cagra.23907s0008 Cagra.0050s0046 Cagra.0084s0016 Cagra.3501s0115 Cagra.6942s0023 Cagra.0531s0014 Cagra.1671s0297 Cagra.2350s0042 Cagra.1838s0019 Cagra.1757s0012 Cagra.3359s0010
Cagra.12385s0008 Cagra.3501s0168 Cagra.3696s0010 Cagra.10917s0002 Cagra.1961s0010 Cagra.5641s0062 Cagra.2991s0016 Cagra.7993s0012 Cagra.0568s0167 Cagra.1383s0055 Cagra.0096s0028 Cagra.5557s0006 Cagra.2420s0003 Cagra.2961s0039 Cagra.0147s0033 Cagra.1317s0046 Cagra.1954s0017 Cagra.0147s0012 Cagra.15017s0005 Cagra.1336s0019 Cagra.0483s0082 Cagra.3364s0011 Cagra.1629s0025 Cagra.1671s0351 Cagra.2098s0015
Cagra.2104s0009 Cagra.0173s0009 Cagra.1961s0042 Cagra.10304s0015 Cagra.1415s0006 Cagra.1642s0071 Cagra.6011s0004 Cagra.4609s0005 Cagra.1742s0018 Cagra.4011s0002 Cagra.4936s0001 Cagra.2905s0007 Cagra.0570s0005 Cagra.0926s0007 Cagra.0050s0089 Cagra.10613s0002 Cagra.2420s0005 Cagra.8005s0010 Cagra.0050s0024 Cagra.1725s0007 Cagra.0909s0031 Cagra.1508s0147 Cagra.1561s0065 Cagra.4091s0004 Cagra.10221s0001
Cagra.0712s0033 Cagra.17175s0002 Cagra.6624s0025 Cagra.6263s0009 Cagra.2178s0004 Cagra.0228s0018 Cagra.0666s0011 Cagra.7534s0004 Cagra.4395s0171 Cagra.4627s0004 Cagra.0897s0074 Cagra.0570s0038 Cagra.0612s0073 Cagra.0248s0014 Cagra.1365s0022 Cagra.6254s0014 Cagra.3675s0011 Cagra.3344s0002 Cagra.2654s0006 Cagra.4077s0002 Cagra.3501s0126 Cagra.4395s0092 Cagra.8074s0001 Cagra.0666s0032 Cagra.0338s0003
Cagra.2179s0049 Cagra.4395s0041 Cagra.5641s0005 Cagra.5163s0001 Cagra.4227s0004 Cagra.0993s0047 Cagra.0134s0005 Cagra.2776s0019 Cagra.10290s0001 Cagra.0434s0017 Cagra.6617s0003 Cagra.2104s0001 Cagra.1036s0040 Cagra.0154s0019 Cagra.0228s0029 Cagra.23502s0001 Cagra.5560s0001 Cagra.14002s0009 Cagra.17308s0005 Cagra.3264s0013 Cagra.1632s0035 Cagra.1718s0003 Cagra.1225s0128 Cagra.0454s0003 Cagra.0268s0016
Cagra.0917s0028 Cagra.1968s0002 Cagra.2468s0009 Cagra.1189s0007 Cagra.0402s0035 Cagra.2492s0003 Cagra.0380s0062 Cagra.2236s0030 Cagra.3262s0010 Cagra.1968s0155 Cagra.5341s0002 Cagra.0154s0024 Cagra.0824s0056 Cagra.3527s0054 Cagra.0834s0019 Cagra.2692s0016 Cagra.10664s0003 Cagra.0993s0051 Cagra.5118s0019 Cagra.0993s0064 Cagra.4306s0019 Cagra.6369s0005 Cagra.0645s0016 Cagra.20893s0010 Cagra.0569s0032
Cagra.0007s0075 Cagra.6942s0050 Cagra.11026s0004 Cagra.4395s0208 Cagra.0925s0076 Cagra.2848s0071 Cagra.2641s0020 Cagra.1696s0022 Cagra.1085s0080 Cagra.5804s0003 Cagra.2175s0025 Cagra.1850s0027 Cagra.1383s0075 Cagra.1013s0022 Cagra.2481s0010 Cagra.5447s0004 Cagra.1125s0011 Cagra.1629s0020 Cagra.9070s0001 Cagra.1671s0319 Cagra.3528s0011 Cagra.2346s0010 Cagra.2281s0027 Cagra.1968s0127 Cagra.0154s0022
Cagra.4399s0014 Cagra.3706s0033 Cagra.1968s0073 Cagra.1232s0012 Cagra.0578s0071 Cagra.5494s0017 Cagra.2495s0002 Cagra.0228s0066 Cagra.2848s0052 Cagra.3181s0005 Cagra.12385s0004 Cagra.0202s0028 Cagra.1671s0076 Cagra.2956s0002 Cagra.13393s0002 Cagra.6170s0009 Cagra.0094s0003 Cagra.0736s0039 Cagra.0248s0019 Cagra.1838s0044 Cagra.0568s0143 Cagra.0381s0008 Cagra.6863s0001 Cagra.0160s0002 Cagra.0434s0033
Cagra.5447s0001 Cagra.0149s0008

Regulon: Cagra.0736s0019 targets
